MapMan bin: Chromatin organisation > post-translational histone modification > histone arginine methylation > TDRD3-TOP3B methyl-arginine reader complex > topoisomerase component TOP3b
Species: Marchantia polymorpha
Database: MapMan bin assignment (PLAZA 5.0)
Identifier: 12.3.4.3.2
Parent bin: Chromatin organisation > post-translational histone modification > histone arginine methylation > TDRD3-TOP3B methyl-arginine reader complex

Genes assigned to this bin (1):
- Mapoly0014s0219
